One subsystem of EMBL GEMs Algoriphagus ratkowskyi DSM 22686, a genome-scale metabolic model of Algoriphagus ratkowskyi DSM 22686: 4 reactions and 10 genes.
The model file names no subsystems; reactions are grouped by the subsystem or pathway that their identifiers have in BiGG, VMH, KEGG or MetaCyc, so a group may be only a fragment of its pathway.

reaction | equation | compartment | EC | gene rule | PMID
Glycerol-3-phosphate dehydrogenase (FAD) | FAD + Glycerol 3-phosphate => Dihydroxyacetone phosphate + FADH2 | cytosol | 1.1.99.5 | WP_086499128.1 | -
Inositol 2-dehydrogenase | Myo-Inositol + NAD+ => H+ + NADH + 2-Inosose | cytosol | 1.1.1.18 | WP_086497745.1 or WP_086498439.1 or WP_086502548.1 or WP_086503366.1 | -
3-oxoacid CoA-transferase (Succinyl-CoA: acetoacetate) | Acetoacetate + Succinyl-CoA => Acetoacetyl-CoA + Succinate | cytosol | 2.8.3.5 | WP_086501347.1 or WP_086501348.1 or (WP_086501347.1 and WP_086501348.1) | -
Fumarate reductase / succinate dehydrogenase (irreversible) (periplasmic, membrane potential dissipating) | Menaquinone 8 [cytosol] + Succinate [cytosol] + 2 H+ [periplasm] => Fumarate [cytosol] + 2 H+ [cytosol] + Menaquinol 8 [cytosol] | several | - | WP_086502898.1 and WP_086502899.1 and WP_086502906.1 | -

Genes: WP_086502898.1, WP_086502899.1, WP_086502906.1, WP_086499128.1, WP_086497745.1, WP_086498439.1, WP_086502548.1, WP_086503366.1, WP_086501347.1, WP_086501348.1

Subsystem: Central Metabolism